One subsystem of Path2Models BMID000000140799, a genome-scale metabolic model of Arabidopsis thaliana: 44 reactions and 47 genes.
The model assigns no subsystems; reactions are grouped by the KEGG pathway of their KEGG reaction, so a group may be only a fragment of its pathway. Arrows are two-way because the pipeline did not curate directions.

1. pheophorbide-a hydrolase (decarboxylating), EC 3.1.1.82
   H(+) + H2O + Pheophorbide a <=> H(+) + CO(2) + methanol + Pyropheophorbide a  (intracellular)
   Genes: MES16

2. coproporphyrinogen-III:S-adenosyl-L-methionine oxidoreductase(decarboxylating), EC 1.3.99.22
   2 CO(2) + 2 5'-deoxyadenosine + protoporphyrinogen(2-) + 2 L-methionine zwitterion <=> 2 S-adenosyl-L-methionine + coproporphyrinogen III(4-)  (intracellular)
   Genes: AT5G63290 or LIN2

3. S-adenosyl-L-methionine:magnesium-protoporphyrin-IX O-methyltransferase, EC 2.1.1.11
   S-adenosyl-L-homocysteine + magnesium-protoporphyrin IX 13-monomethyl ester <=> S-adenosyl-L-methionine + Mg-protoporphyrin  (intracellular)
   Genes: CHLM

4. Magnesium-protoporphyrin IX chelatase, EC 6.6.1.1
   H2O + ATP + Mg(2+) + Protoporphyrin <=> 3 H(+) + ADP + phosphate + Mg-protoporphyrin  (intracellular)
   Genes: ALB1 or CHLI1 or GUN5 or CHLI2

5. Coproporphyrinogen:oxygen oxidoreductase(decarboxylating), EC 1.3.3.3
   2 H(+) + dioxygen + coproporphyrinogen III(4-) <=> 2 CO(2) + 2 H2O + protoporphyrinogen(2-)  (intracellular)
   Genes: LIN2 or AT5G63290

6. Uroporphyrinogen-III carboxy-lyase, EC 4.1.1.37
   4 H(+) + uroporphyrinogen III(8-) <=> 4 CO(2) + coproporphyrinogen III(4-)  (intracellular)
   Genes: HEME2 or HEME1

7. Uroporphyrinogen I carboxy-lyase, EC 4.1.1.37
   4 H(+) + uroporphyrinogen I <=> 4 CO(2) + coproporphyrinogen I  (intracellular)
   Genes: HEME2 or HEME1

8. protoporphyrinogen-IX:oxygen oxidoreductase, EC 1.3.3.4
   3 hydrogen peroxide + Protoporphyrin <=> protoporphyrinogen(2-) + 3 dioxygen  (intracellular)
   Genes: PPOX or HEMG2

9. magnesium-protoporphyrin-IX 13-monomethyl ester,NADPH:oxygen oxidoreductase (hydroxylating), EC 1.14.13.81
   2 H2O + NADP(+) + divinyl protochlorophyllide a <=> H(+) + dioxygen + NADPH + 131-oxo-magnesium-protoporphyrin IX 13-monomethyl ester  (intracellular)
   Genes: CRD1

10. magnesium-protoporphyrin-IX 13-monomethyl ester,NADPH:oxygen oxidoreductase (hydroxylating), EC 1.14.13.81
   2 H2O + NADP(+) + 131-oxo-magnesium-protoporphyrin IX 13-monomethyl ester <=> H(+) + dioxygen + NADPH + 131-hydroxy-magnesium-protoporphyrin IX 13-monomethyl ester  (intracellular)
   Genes: CRD1

11. magnesium-protoporphyrin-IX 13-monomethyl ester,NADPH:oxygen oxidoreductase (hydroxylating), EC 1.14.13.81
   H2O + NADP(+) + 131-hydroxy-magnesium-protoporphyrin IX 13-monomethyl ester <=> H(+) + dioxygen + NADPH + magnesium-protoporphyrin IX 13-monomethyl ester  (intracellular)
   Genes: CRD1

12. R06268
   H2O + an oxidized electron acceptor + magnesium-protoporphyrin IX 13-monomethyl ester <=> AH2 + 131-hydroxy-magnesium-protoporphyrin IX 13-monomethyl ester  (intracellular)
   Genes: CRD1

13. R06269
   AH2 + 131-oxo-magnesium-protoporphyrin IX 13-monomethyl ester <=> an oxidized electron acceptor + 131-hydroxy-magnesium-protoporphyrin IX 13-monomethyl ester  (intracellular)
   Genes: CRD1

14. R06270
   AH2 + divinyl protochlorophyllide a <=> an oxidized electron acceptor + 131-oxo-magnesium-protoporphyrin IX 13-monomethyl ester  (intracellular)
   Genes: CRD1

15. Fe(II):oxygen oxidoreductase, EC 1.16.3.1
   4 H(+) + 4 Fe(2+) + dioxygen <=> 4 Fe(3+) + 2 H2O  (intracellular)
   Genes: FER4 or FER2 or FER3 or FER1

16. Hemoglobin:oxygen oxidoreductase (alpha-methylene-oxydizing, hydroxylating), EC 1.14.99.3
   Fe(3+) + 3 H2O + carbon monoxide(1+) + biliverdin(2-) + FAD + globin <=> FADH2 + 3 dioxygen + hemoglobin  (intracellular)
   Genes: HO4 or HO3

17. pheophorbide-a,NADPH:oxygen oxidoreductase (biladiene-forming), EC 1.14.12.20
   H(+) + dioxygen + NADPH + Pheophorbide a <=> NADP(+) + Red chlorophyll catabolite  (intracellular)
   Genes: ACD1

18. primary fluorescent chlorophyll catabolite:NADP+ oxidoreductase, EC 1.3.1.80
   H(+) + NADPH + Red chlorophyll catabolite <=> 2 H(+) + primary fluorescent chlorophyll catabolite + NADP(+)  (intracellular)
   Genes: ACD2

19. chlorophyllide-a:NADP+ 7,8-oxidoreductase, EC 1.3.1.33
   H(+) + NADPH + divinyl protochlorophyllide a <=> Divinyl chlorophyllide a + NADP(+)  (intracellular)
   Genes: POR C or PORB or PORA

20. Chlorophyllide-a:NADP+ 7,8-oxidoreductase, EC 1.3.1.33
   H(+) + NADPH + monovinyl protochlorophyllide a <=> NADP(+) + chlorophyllide a  (intracellular)
   Genes: POR C or PORB or PORA

21. chlorophyllide-a:phytyl-diphosphate phytyltransferase, EC 2.5.1.62, 3.1.1.14
   H(+) + diphosphate(3-) + chlorophyll a <=> H(+) + chlorophyllide a + Phytyl diphosphate  (intracellular)
   Genes: G4 or CLH1 or CLH2

22. chlorophyll chlorophyllidohydrolase, EC 3.1.1.14
   H2O + chlorophyll a <=> H(+) + phytol + chlorophyllide a  (intracellular)
   Genes: CLH1 or CLH2 or G4

23. chlorophyll chlorophyllidohydrolase, EC 3.1.1.14
   H(+) + phytol + chlorophyllide b <=> chlorophyll b + H2O  (intracellular)
   Genes: CLH1 or CLH2 or G4

24. chlorophyllide-b:phytyl-diphosphate phytyltransferase, EC 2.5.1.-, 2.5.1.62
   H(+) + chlorophyll b + diphosphate(3-) <=> H(+) + Phytyl diphosphate + chlorophyllide b  (intracellular)
   Genes: G4 or CLH1 or CLH2

25. 7(1)-hydroxychlorophyllide-a,NADPH:oxygen 7(1)-oxidoreductase, EC 1.14.13.122
   H(+) + 2 H2O + NADP(+) + chlorophyllide b <=> H(+) + dioxygen + NADPH + 71-hydroxychlorophyllide a  (intracellular)
   Genes: CH1

26. chlorophyllide-a,NADPH:oxygen 7(1)-oxidoreductase (hydroxylating), EC 1.14.13.122
   H2O + NADP(+) + 71-hydroxychlorophyllide a <=> H(+) + dioxygen + NADPH + chlorophyllide a  (intracellular)
   Genes: CH1

27. ATP-dependent ferredoxin:protochlorophyllide-a 7,8-oxidoreductase, EC 1.3.7.7
   reduced ferredoxin + 2 ATP + chlorophyllide a <=> oxidized ferredoxin + 2 ADP + 2 phosphate + monovinyl protochlorophyllide a  (intracellular)
   Genes: POR C or PORB or PORA

28. (3Z)-phytochromobilin:ferredoxin oxidoreductase, EC 1.3.7.4
   reduced ferredoxin + biliverdin(2-) <=> oxidized ferredoxin + (3Z)-phytochromobilin  (intracellular)
   Genes: HY2

29. 7(1)-hydroxychlorophyllide-a:NAD+ oxidoreductase, EC 1.1.1.294
   H(+) + NADH(2-) + chlorophyllide b <=> NAD(+) + 71-hydroxychlorophyllide a  (intracellular)
   Genes: NYC1 or NOL

30. 7(1)-hydroxychlorophyllide-a:NADP+ oxidoreductase, EC 1.1.1.294
   H(+) + NADPH + chlorophyllide b <=> NADP(+) + 71-hydroxychlorophyllide a  (intracellular)
   Genes: NYC1 or NOL

31. L-glutamate-semialdehyde: NADP+ oxidoreductase(L-glutamyl-tRNA(Glu)-forming), EC 1.2.1.70
   H(+) + NADPH + L-glutamyl-tRNA(Glu) <=> (S)-4-amino-5-oxopentanoic acid zwitterion + NADP(+) + tRNA(Glu)  (intracellular)
   Genes: HEMA2 or HEMA1 or HEMA3

32. (S)-4-Amino-5-oxopentanoate 4,5-aminomutase, EC 5.4.3.8
   5-aminolevulinate <=> (S)-4-amino-5-oxopentanoic acid zwitterion  (intracellular)
   Genes: GSA2 or GSA1

33. 7(1)-hydroxychlorophyll-a:NADP+ oxidoreductase, EC 1.1.1.294
   H(+) + chlorophyll b + NADPH <=> 71-hydroxychlorophyll a + NADP(+)  (intracellular)
   Genes: NYC1 or NOL

34. 7(1)-hydroxychlorophyll-a:NAD+ oxidoreductase, EC 1.1.1.294
   H(+) + NADH(2-) + chlorophyll b <=> 71-hydroxychlorophyll a + NAD(+)  (intracellular)
   Genes: NYC1 or NOL

35. R09058
   3 H(+) + H(+) + Geranylgeranyl diphosphate + 3 NADPH + Bacteriochlorophyllide a <=> diphosphate(3-) + bacteriochlorophyll a + 3 NADP(+)  (intracellular)
   Genes: G4 or AT1G74470

36. R09057
   3 H(+) + Bacteriochlorophyllide b + Geranylgeranyl diphosphate + 3 NADPH <=> diphosphate(3-) + 3 NADP(+) + Bacterio-chlorophyll b  (intracellular)
   Genes: G4 or AT1G74470

37. protoheme IX farnesyltransferase, EC 2.5.1.-
   H2O + heme b + Farnesyl diphosphate <=> diphosphate(3-) + ferroheme o  (intracellular)
   Genes: COX10

38. R07412
   ferroheme o <=> heme a  (intracellular)
   Genes: COX15

39. L-glutamate:tRNA(Glu) ligase (AMP-forming), EC 6.1.1.17, 6.1.1.24
   ATP + L-glutamate + tRNA(Glu) <=> diphosphate(3-) + AMP + L-glutamyl-tRNA(Glu)  (intracellular)
   Genes: AT5G26710 or ERS

40. protoporphyrinogen IX:menaquinone oxidoreductase, EC 1.3.5.3
   Protoporphyrin + 3 Menaquinol <=> protoporphyrinogen(2-) + 3 Menaquinone  (intracellular)
   Genes: PPOX or HEMG2

41. protoheme ferro-lyase (protoporphyrin-forming), EC 4.99.1.1
   2 H(+) + heme b <=> Fe(2+) + Protoporphyrin  (intracellular)
   Genes: FC2 or FC1

42. Hydroxymethylbilane hydro-lyase(cyclizing), EC 4.2.1.75
   H2O + uroporphyrinogen III(8-) <=> preuroporphyrinogen(8-)  (intracellular)
   Genes: HEMD

43. porphobilinogen:(4-[2-carboxyethyl]-3-[carboxymethyl]pyrrol-2-yl)methyltransferase (hydrolysing), EC 2.5.1.61, 4.2.1.24, 4.3.1.8
   H2O + 4 porphobilinogen(1-) <=> 4 NH4(+) + preuroporphyrinogen(8-)  (intracellular)
   Genes: HEMC

44. 5-aminolevulinate hydro-lyase (adding 5-aminolevulinate and cyclizing; porphobilinogen-forming), EC 4.2.1.24
   H(+) + 2 H2O + porphobilinogen(1-) <=> 2 5-aminolevulinate  (intracellular)
   Genes: hemb2 or HEMB1

Subsystem: Porphyrin and chlorophyll metabolism